Biotin metabolism in Muribaculum intestinale YL27
Subsystem of AGORA2 Muribaculum intestinale YL27, a genome-scale metabolic model of Muribaculum intestinale YL27, version 2.01. It holds 4 reactions and 5 genes.
Reactions are grouped by the subsystem they have in other AGORA2 strains.

1. 8-amino-7-oxononanoate synthase, EC 2.3.1.47
   L-alanine + H+ + Pimeloyl-CoA <=> 8-Amino-7-oxononanoate + CO2 + CoA  (cytoplasm)
   Genes: ADH68_RS07365 or ADH68_RS10685

2. adenosylmethionine-8-amino-7-oxononanoate transaminase, EC 2.6.1.62
   8-Amino-7-oxononanoate + S-Adenosyl-L-methionine <=> S-Adenosyl-4-methylthio-2-oxobutanoate + 7,8-Diaminononanoate  (cytoplasm)
   Genes: ADH68_RS09175

3. dethiobiotin synthase, EC 6.3.3.3
   ATP + CO2 + 7,8-Diaminononanoate => ADP + Dethiobiotin + 3 H+ + phosphate  (cytoplasm)
   Genes: ADH68_RS10675

4. Biotin synthase, EC 2.8.1.6
   S-Adenosyl-L-methionine + Dethiobiotin + Sulfur => Biotin + 5-Deoxyadenosine + H+ + L-methionine  (cytoplasm)
   Genes: ADH68_RS07615

Genes: ADH68_RS09175, ADH68_RS07365, ADH68_RS10685, ADH68_RS07615, ADH68_RS10675